Heme O biosynthesis in Halapricum desulfuricans

Class: Porphyrin-containing compound metabolism. Proteins placed by automatic annotation (unreviewed entries).

Sub-pathway: heme O from protoheme
Step 1 of 1: heme o synthase (EC 2.5.1.141). Genes: cyoE (HSR122_1536, A0A897N9F1), cyoE (HSEST_1465, A0A897NRD9)
  heme b + (2E,6E)-farnesyl diphosphate + H2O = Fe(II)-heme o + diphosphate [RHEA:28070]
